Gut microbiome atlas model msp_1186: Drug metabolism - other enzymes
Organism: [Corallococcus] sp. CAG:1435 (metagenomic species pangenome msp_1186)
9 reactions.
The model file names no subsystems; reactions are grouped by the subsystem or pathway that their identifiers have in BiGG, VMH, KEGG or MetaCyc, so a group may be only a fragment of its pathway.

- NH3 + Doxifluridine -> H2O + H+ + 5'-Deoxy-5-fluorocytidine in the cytosol. 5'-deoxy-5-fluorocytidine aminohydrolase (EC 3.5.4.5), no gene assigned.
- PRPP + 5-FU -> PPi + 5-Fluorouridine monophosphate in the cytosol. 5-fluorouridine monophosphate:diphosphate (EC 2.4.2.10), no gene assigned.
- ATP + 5-Fluorouridine <-> ADP + 5-Fluorouridine monophosphate in the cytosol. ATP:5-fluorouridine 5'-phosphotransferase (EC 2.7.1.48), no gene assigned.
- ATP + Floxuridine -> ADP + 5-Fluorodeoxyuridine monophosphate in the cytosol. ATP:5-fluorodeoxyuridine 5'-phosphotransferase (EC 2.7.1.21), no gene assigned.
- PRPP + Mercaptopurine <-> PPi + 6-Thioinosine 5'-monophosphate in the cytosol. 6-thioinosine 5'-monophosphate:diphosphate (EC 2.4.2.8), no gene assigned.
- PRPP + 6-Methylmercaptopurine -> PPi + 6-Methylthioinosine-5'-monophosphate in the cytosol. 6-methylthiopurine 5'-monophosphate ribonucleotide:diphosphate (EC 2.4.2.8), no gene assigned.
- PRPP + Thioguanine <-> PPi + 6-Thioguanosine monophosphate in the cytosol. 6-thioguanosine monophosphate:diphosphate (EC 2.4.2.8), no gene assigned.
- PPi + AMP + L-Glutamate + H+ + 6-Thioguanosine monophosphate -> H2O + ATP + L-Glutamine + 6-Thioxanthine 5'-monophosphate in the cytosol. 6-thioxanthine 5'-monophosphate:L-glutamine amido-ligase (EC 6.3.5.2), no gene assigned.
- H2O + SN-38G -> Glucuronate + SN-38 in the cytosol. SN38 glucuronide glucuronosohydrolase (EC 3.2.1.31), no gene assigned.